Heme O biosynthesis in Cutibacterium porci

Class: Porphyrin-containing compound metabolism. Proteins placed by automatic annotation (unreviewed entries).

Sub-pathway: heme O from protoheme
Step 1 of 1: heme o synthase (EC 2.5.1.141). Genes: ctaB (FYJ43_11140, A0A7K0J9A3)
  heme b + (2E,6E)-farnesyl diphosphate + H2O = Fe(II)-heme o + diphosphate [RHEA:28070]
